UDP-alpha-D-glucuronate biosynthesis in Paenibacillus lutimineralis

Class: Nucleotide-sugar biosynthesis. Proteins placed by automatic annotation (unreviewed entries).

Sub-pathway: UDP-alpha-D-glucuronate from UDP-alpha-D-glucose
Step 1 of 1: UDP-glucose 6-dehydrogenase (EC 1.1.1.22). Genes: EI981_14765 (A0A3Q9IFX4)
  UDP-alpha-D-glucose + 2 NAD(+) + H2O = UDP-alpha-D-glucuronate + 2 NADH + 3 H(+) [RHEA:23596]
